Pathway: Thiamine metabolism - Desulfolutivibrio sulfoxidireducens
KEGG pathway dsx00730
Organism: Desulfolutivibrio sulfoxidireducens (Prokaryotes > Bacteria > Thermodesulfobacteriota > Desulfolutivibrio)
The steps and any description are KEGG's general ones. This genome's genes are matched to them by orthology.
Class: Metabolism > Metabolism of cofactors and vitamins

## Thiamine biosynthesis, archaea, AIR (+ NAD+) => TMP/TPP (module M00896, complete in this genome)
1) Glycine + NAD+ => ADP-5-ethyl-4-methylthiazole-2-carboxylate. NAD+ + Glycine + Hydrogen sulfide <=> Nicotinamide + ADP-5-ethyl-4-methylthiazole-2-carboxylate + 3 H2O (R12026, EC 2.4.2.59). Catalysed by sulfide-dependent adenosine diphosphate thiazole synthase: GD604_13095.
2) ADP-5-ethyl-4-methylthiazole-2-carboxylate => 2-(2-Carboxy-4-methylthiazol-5-yl)ethyl phosphate. Reaction R10711. No gene is listed for this step.
3) New starting compound: Aminoimidazole ribotide => 4-Amino-2-methyl-5-(phosphooxymethyl)pyrimidine. Aminoimidazole ribotide + S-Adenosyl-L-methionine <=> 4-Amino-2-methyl-5-(phosphooxymethyl)pyrimidine + 5'-Deoxyadenosine + L-Methionine + Formate + CO (R03472, EC 4.1.99.17). Catalysed by phosphomethylpyrimidine synthase: thiC (GD604_09665).
4) 4-Amino-2-methyl-5-(phosphooxymethyl)pyrimidine => 4-Amino-5-hydroxymethyl-2-methylpyrimidine diphosphate. ATP + 4-Amino-2-methyl-5-(phosphooxymethyl)pyrimidine <=> ADP + 4-Amino-5-hydroxymethyl-2-methylpyrimidine diphosphate (R04509, EC 2.7.4.7). Catalysed by hydroxymethylpyrimidine kinase / phosphomethylpyrimidine kinase / thiamine-phosphate diphosphorylase: thiD (GD604_11660).
5) 4-Amino-5-hydroxymethyl-2-methylpyrimidine diphosphate + 2-(2-Carboxy-4-methylthiazol-5-yl)ethyl phosphate => Thiamin monophosphate. 4-Amino-5-hydroxymethyl-2-methylpyrimidine diphosphate + 2-(2-Carboxy-4-methylthiazol-5-yl)ethyl phosphate <=> Thiamin monophosphate + Diphosphate + CO2 (R10712, EC 2.5.1.3). Catalysed by hydroxymethylpyrimidine kinase / phosphomethylpyrimidine kinase / thiamine-phosphate diphosphorylase: thiD.
6) Thiamin monophosphate => Thiamin diphosphate. ATP + Thiamin monophosphate <=> ADP + Thiamin diphosphate (R00617, EC 2.7.4.16). Catalysed by thiamine-monophosphate kinase: thiL (GD604_10725).

## Thiamine salvage pathway, HMP/HET => TMP (module M00899, partly present)
1) 5-(2-Hydroxyethyl)-4-methylthiazole => 4-Methyl-5-(2-phosphooxyethyl)thiazole. Reaction R04448. No gene is listed for this step.
2) New starting compound: 4-Amino-5-hydroxymethyl-2-methylpyrimidine => 4-Amino-2-methyl-5-(phosphooxymethyl)pyrimidine. ATP + 4-Amino-5-hydroxymethyl-2-methylpyrimidine <=> ADP + 4-Amino-2-methyl-5-(phosphooxymethyl)pyrimidine (R03471, EC 2.7.1.49). Catalysed by hydroxymethylpyrimidine kinase / phosphomethylpyrimidine kinase / thiamine-phosphate diphosphorylase: thiD.
3) 4-Amino-2-methyl-5-(phosphooxymethyl)pyrimidine => 4-Amino-5-hydroxymethyl-2-methylpyrimidine diphosphate. Reaction R04509 (thiD), as in step 4 of module M00896.
4) 4-Amino-5-hydroxymethyl-2-methylpyrimidine diphosphate + 4-Methyl-5-(2-phosphooxyethyl)thiazole => Thiamin monophosphate. 4-Amino-5-hydroxymethyl-2-methylpyrimidine diphosphate + 4-Methyl-5-(2-phosphooxyethyl)thiazole <=> Diphosphate + Thiamin monophosphate (R03223, EC 2.5.1.3). Catalysed by hydroxymethylpyrimidine kinase / phosphomethylpyrimidine kinase / thiamine-phosphate diphosphorylase: thiD.

## Further reactions
- Thiamin monophosphate => Thiamine. Thiamin monophosphate + H2O <=> Thiamine + Orthophosphate (R02135, EC 3.1.3.1). Catalysed by alkaline phosphatase: GD604_18065.
- D-Glyceraldehyde 3-phosphate + Pyruvate => 1-Deoxy-D-xylulose 5-phosphate. Pyruvate + D-Glyceraldehyde 3-phosphate <=> 1-Deoxy-D-xylulose 5-phosphate + CO2 (R05636, EC 2.2.1.7). Catalysed by 1-deoxy-D-xylulose-5-phosphate synthase: dxs (GD604_05100).
- [Enzyme]-cysteine + L-Cysteine => [Enzyme]-S-sulfanylcysteine. [Enzyme]-cysteine + L-Cysteine <=> [Enzyme]-S-sulfanylcysteine + L-Alanine (R07460, EC 2.8.1.7). Catalysed by cysteine desulfurase: GD604_05245, nifS (GD604_06560).

## Modules complete in this genome
- Thiamine biosynthesis, archaea, AIR (+ NAD+) => TMP/TPP (M00896)
